RABL2A: predicted functional interactions
Reactome functional interaction network. Organism: Homo sapiens.

- RABL2A has a predicted functional interaction (classifier score) with RAB24 (0.89).